A KEGG organism pathway
Organism: Sinomonas atrocyanea (Prokaryotes > Bacteria > Actinomycetota > Sinomonas)
Genes are placed on KEGG's reference pathway by orthology. The organism may not use every step.

[Genes]
  SA2016_0719: flagellar hook-basal body protein FliE [K02408]
  SA2016_0720: flagellar M-ring protein FliF [K02409]
  SA2016_0721: hypothetical protein [K02410]
  SA2016_0722: hypothetical protein [K02411]
  SA2016_0723: ATP synthase [K02412; EC 7.4.2.8]
  SA2016_0724: hypothetical protein [K02413]
  SA2016_0726: hypothetical protein [K02414]
  SA2016_0737: hypothetical protein [K02416]
  SA2016_0738: Flagellar motor switch protein FliN [K02417]
  SA2016_0739: Flagellar biosynthesis protein FliO [K02418]
  SA2016_0740: flagellar biosynthesis protein flip [K02419]
  SA2016_0741: flagellar biosynthesis protein FliQ [K02420]
  SA2016_0742: hypothetical protein [K02421]
  SA2016_0744: flagellar biosynthesis protein FlhA [K02400]
  SA2016_0743: type III secretion protein [K02401]
  SA2016_0717: flagellar basal-body rod protein FlgB [K02387]
  SA2016_0718: flagellar basal body rod protein FlgG [K02388]
  SA2016_0727: flagellar hook capping protein [K02389]
  SA2016_0728: flagellar hook protein [K02390]
  SA2016_0711: Flagellar hook-associated protein FlgK [K02396]
  SA2016_0710: flagellar hook-associated protein 3 [K02397]
  SA2016_0713: Flagellin [K02406]
  SA2016_0714: hypothetical protein [K02407]
  SA2016_0715: flagellar protein FliS [K02422]
  SA2016_0732: flagellar motor protein MotA [K02556]
  SA2016_0733: hypothetical protein [K02557]
  SA2016_1851: RNA polymerase sigma factor SigA [K03086]
  SA2016_0747: FliA/WhiG subfamily RNA polymerase sigma-28 subunit [K02405]

The pathway described above: Flagellar assembly - Sinomonas atrocyanea
KEGG pathway satk02040
Class: Cellular Processes > Cell motility
